Isoquinoline alkaloid biosynthesis - Abrus precatorius (Indian licorice)
KEGG pathway aprc00950
Organism: Abrus precatorius (Indian licorice) (Eukaryotes > Plants > Eudicots > Pea family)
Genes are placed on KEGG's reference pathway by orthology. The organism may not use every step.
Class: Metabolism > Biosynthesis of other secondary metabolites

Reactions:
Dopamine => 3,4-Dihydroxyphenylacetaldehyde. Dopamine + H2O + Oxygen <=> 3,4-Dihydroxyphenylacetaldehyde + Ammonia + Hydrogen peroxide (R04300, EC 1.4.3.21). Catalysed by primary-amine oxidase: 113847759, 113847913, 113854094, 113858463, 113868749, 113868790, 113871841, 113872511, 113873683.
L-Tyrosine => 3,4-Dihydroxy-L-phenylalanine. Oxygen + 2 L-Tyrosine <=> 2 3,4-Dihydroxy-L-phenylalanine (R00031, EC 1.10.3.1). Catalysed by polyphenol oxidase: 113852069, 113857975, 113873457.
3,4-Dihydroxy-L-phenylalanine => Dopamine. 3,4-Dihydroxy-L-phenylalanine <=> Dopamine + CO2 (R02080, EC 4.1.1.28). Catalysed by aromatic-L-amino-acid/L-tryptophan decarboxylase: 113851345, 113853237, 113861307.
L-Tyrosine => 3-(4-Hydroxyphenyl)pyruvate. L-Tyrosine + 2-Oxoglutarate <=> 3-(4-Hydroxyphenyl)pyruvate + L-Glutamate (R00734, EC 2.6.1.1, 2.6.1.5). Catalysed by aspartate aminotransferase, chloroplastic: 113845856; tyrosine aminotransferase: 113865993; aspartate aminotransferase, cytoplasmic: 113864525; aspartate aminotransferase, mitochondrial: 113850968, 113857951; bifunctional aspartate aminotransferase and glutamate/aspartate-prephenate aminotransferase: 113851376, 113872548.
L-Tyrosine => Tyramine. L-Tyrosine <=> Tyramine + CO2 (R00736, EC 4.1.1.28). Catalysed by aromatic-L-amino-acid/L-tryptophan decarboxylase: 113851345, 113853237, 113861307.
